# SapurV1A.0714s0090 targets

Organism: Salix purpurea
Source: PlantRegMap
Method: promoter motif matches that lie in conserved elements or pass the FunTFBS conservation filter

Targets with a functional binding site (FunTFBS) (10):
SapurV1A.0629s0110, SapurV1A.0327s0180, SapurV1A.0044s0630, SapurV1A.3395s0010, SapurV1A.1455s0020, SapurV1A.0231s0040, SapurV1A.0270s0060, SapurV1A.0940s0030, SapurV1A.0689s0100, SapurV1A.0230s0050

Targets with a motif in a conserved element (21):
SapurV1A.0027s0160, SapurV1A.0029s0440, SapurV1A.0058s0100, SapurV1A.0071s0620, SapurV1A.0084s0340, SapurV1A.0104s0060, SapurV1A.0137s0200, SapurV1A.0142s0310, SapurV1A.0156s0200, SapurV1A.0181s0260, SapurV1A.0257s0010, SapurV1A.0289s0180, SapurV1A.0542s0220, SapurV1A.0612s0060, SapurV1A.0764s0060, SapurV1A.1035s0020, SapurV1A.1225s0150, SapurV1A.1264s0060, SapurV1A.1543s0020, SapurV1A.1856s0040, SapurV1A.2544s0010
